Tetrahydrofolate biosynthesis in Bradyrhizobium jicamae

Class: Cofactor biosynthesis. Proteins placed by automatic annotation (unreviewed entries).

Sub-pathway: 2-amino-4-hydroxy-6-hydroxymethyl-7,8-dihydropteridine diphosphate from 7,8-dihydroneopterin triphosphate
Step 3 of 4: dihydroneopterin aldolase (EC 4.1.2.25). Genes: CQ12_28035 (A0A0R3LQS0)
  7,8-dihydroneopterin = 6-hydroxymethyl-7,8-dihydropterin + glycolaldehyde [RHEA:10540]

Sub-pathway: 7,8-dihydrofolate from 2-amino-4-hydroxy-6-hydroxymethyl-7,8-dihydropteridine diphosphate and 4-aminobenzoate
Step 1 of 2: dihydropteroate synthase (EC 2.5.1.15). Genes: CQ12_28030 (A0A0R3LYD9)
  (7,8-dihydropterin-6-yl)methyl diphosphate + 4-aminobenzoate = 7,8-dihydropteroate + diphosphate [RHEA:19949]
Step 2 of 2: tetrahydrofolate synthase (EC 6.3.2.17); dihydrofolate synthase (EC 6.3.2.12). Genes: CQ12_08520 (A0A0R3KNG0), CQ12_24170 (A0A0R3LEH6)
  (6S)-5,6,7,8-tetrahydrofolyl-(gamma-L-Glu)(n) + L-glutamate + ATP = (6S)-5,6,7,8-tetrahydrofolyl-(gamma-L-Glu)(n+1) + ADP + phosphate + H(+) [RHEA:10580]
  7,8-dihydropteroate + L-glutamate + ATP = 7,8-dihydrofolate + ADP + phosphate + H(+) [RHEA:23584]
  (6R)-5,10-methylenetetrahydrofolyl-(gamma-L-Glu)(n) + L-glutamate + ATP = (6R)-5,10-methylenetetrahydrofolyl-(gamma-L-Glu)(n+1) + ADP + phosphate + H(+) [RHEA:51912]
  10-formyltetrahydrofolyl-(gamma-L-Glu)(n) + L-glutamate + ATP = 10-formyltetrahydrofolyl-(gamma-L-Glu)(n+1) + ADP + phosphate + H(+) [RHEA:51904]

Sub-pathway: 5,6,7,8-tetrahydrofolate from 7,8-dihydrofolate
Step 1 of 1: dihydrofolate reductase (EC 1.5.1.3). Genes: CQ12_33755 (A0A0R3L6X0)
  (6S)-5,6,7,8-tetrahydrofolate + NADP(+) = 7,8-dihydrofolate + NADPH + H(+) [RHEA:15009]

Not placed at a step:
Other members. Genes: CQ12_28040 (A0A0R3LWV7)
